Organism: Vibrio albus. Proteins placed by automatic annotation (unreviewed entries).

Sub-pathway: xanthine from guanine
Step 1 of 1: guanine deaminase (EC 3.5.4.3). Genes: guaD (DI392_03810, A0A2U3BBU4)
  guanine + H2O + H(+) = xanthine + NH4(+) [RHEA:14665]

Pathway: guanine degradation (purine metabolism) in Vibrio albus.
